Pentose and glucuronate interconversion in Paenarthrobacter aurescens

Class: Carbohydrate metabolism. Proteins placed by automatic annotation (unreviewed entries).

Member: glucuronate isomerase (EC 5.3.1.12). Genes: AAU01_28540 (A0A4Y3NMW5)
  D-glucuronate = D-fructuronate [RHEA:13049]
